# beta-Alanine metabolism - Colletotrichum fioriniae
KEGG pathway cfj00410
Organism: Colletotrichum fioriniae (Eukaryotes > Fungi > Ascomycetes > Sordariomycetes)
Projected from a reference pathway through KEGG orthologs, so not all of it need apply to this organism.
Class: Metabolism > Metabolism of other amino acids

[Malonate semialdehyde pathway, propanoyl-CoA => acetyl-CoA (module M00013, complete in this genome)]
(1) Propanoyl-CoA <=> Propenoyl-CoA. Propanoyl-CoA + Oxygen <=> Propenoyl-CoA + Hydrogen peroxide (R12356, EC 1.3.3.6). Catalysed by acyl-CoA oxidase: CFIO01_11740.
(2) Propenoyl-CoA <=> 3-Hydroxypropionyl-CoA. 3-Hydroxypropionyl-CoA <=> Propenoyl-CoA + H2O (R03045, EC 4.2.1.17, 4.2.1.-). Catalysed by enoyl-CoA hydratase: CFIO01_01823, CFIO01_10041; multifunctional beta-oxidation protein: CFIO01_00497.
(3) 3-Hydroxypropionyl-CoA <=> 3-Hydroxypropanoate. 3-Hydroxypropanoate + CoA <=> 3-Hydroxypropionyl-CoA + H2O (R03158, EC 3.1.2.4). Catalysed by 3-hydroxyisobutyryl-CoA hydrolase: CFIO01_02505.
(4) 3-Hydroxypropanoate <=> 3-Oxopropanoate. 3-Hydroxypropanoate + NAD+ <=> 3-Oxopropanoate + NADH + H+ (R01608, EC 1.1.1.59). Catalysed by 3-hydroxyisobutyrate/3-hydroxypropionate dehydrogenase: CFIO01_11654, CFIO01_03841, CFIO01_11658.
(5) 3-Oxopropanoate => Acetyl-CoA. 3-Oxopropanoate + CoA + NAD+ <=> Acetyl-CoA + CO2 + NADH + H+ (R00705, EC 1.2.1.18, 1.2.1.27). Catalysed by malonate-semialdehyde dehydrogenase (acetylating) / methylmalonate-semialdehyde dehydrogenase: CFIO01_01945, CFIO01_13242. Alternatively: 3-Oxopropanoate + CoA + NADP+ <=> Acetyl-CoA + CO2 + NADPH + H+ (R00706, EC 1.2.1.18). Catalysed by malonate-semialdehyde dehydrogenase (acetylating) / methylmalonate-semialdehyde dehydrogenase: CFIO01_01945, CFIO01_13242.

[Further reactions]
beta-Alanine <=> 3-Oxopropanoate. beta-Alanine + 2-Oxoglutarate <=> 3-Oxopropanoate + L-Glutamate (R00908, EC 2.6.1.19). Catalysed by 4-aminobutyrate aminotransferase / (S)-3-amino-2-methylpropionate transaminase: CFIO01_08549, CFIO01_09240, CFIO01_01941.
beta-Alanine => Pantothenate. ATP + (R)-Pantoate + beta-Alanine <=> AMP + Diphosphate + Pantothenate (R02473, EC 6.3.2.1). Catalysed by pantoate--beta-alanine ligase: CFIO01_05653.
L-Aspartate => beta-Alanine. L-Aspartate <=> beta-Alanine + CO2 (R00489, EC 4.1.1.15). Catalysed by glutamate decarboxylase: CFIO01_11476, CFIO01_04808, CFIO01_08849.
5,6-Dihydrouracil <=> 3-Ureidopropionate. 5,6-Dihydrouracil + H2O <=> 3-Ureidopropionate (R02269, EC 3.5.2.2). Catalysed by dihydropyrimidinase: CFIO01_00770.
3-Aminopropanal => beta-Alanine. 3-Aminopropanal + NAD+ + H2O <=> beta-Alanine + NADH + H+ (R00904, EC 1.2.1.3). Catalysed by aldehyde dehydrogenase (NAD+): CFIO01_04319, CFIO01_06659, CFIO01_01939, CFIO01_00877, CFIO01_07712, CFIO01_00375.
4-Aminobutyraldehyde => 4-Aminobutanoate. 4-Aminobutyraldehyde + NAD+ + H2O <=> 4-Aminobutanoate + NADH + H+ (R02549, EC 1.2.1.3). Catalysed by aldehyde dehydrogenase (NAD+): CFIO01_04319, CFIO01_06659, CFIO01_01939, CFIO01_00877, CFIO01_07712, CFIO01_00375.
1,3-Diaminopropane => 3-Aminopropanal. 1,3-Diaminopropane + Oxygen + H2O <=> 3-Aminopropanal + Ammonia + Hydrogen peroxide (R03139, EC 1.4.3.21). Catalysed by primary-amine oxidase: CFIO01_00373, CFIO01_08408, CFIO01_02243, CFIO01_05627, CFIO01_08978, CFIO01_01780, CFIO01_08053, CFIO01_01924, CFIO01_01534, CFIO01_00821.

[Modules complete in this genome]
Malonate semialdehyde pathway, propanoyl-CoA => acetyl-CoA (M00013)
